UMP biosynthesis via de novo pathway in Halarsenatibacter silvermanii

Class: Pyrimidine metabolism. Proteins placed by automatic annotation (unreviewed entries).

Sub-pathway: (S)-dihydroorotate from bicarbonate
Step 2 of 3: aspartate carbamoyltransferase (EC 2.1.3.2). Genes: pyrB (SAMN04488692_11433, A0A1G9PU08)
  carbamoyl phosphate + L-aspartate = N-carbamoyl-L-aspartate + phosphate + H(+) [RHEA:20013]
Step 3 of 3: dihydroorotase (EC 3.5.2.3). Genes: pyrC (SAMN04488692_11432, A0A1G9PTW3)
  (S)-dihydroorotate + H2O = N-carbamoyl-L-aspartate + H(+) [RHEA:24296]

Sub-pathway: orotate from (S)-dihydroorotate (NAD(+) route)
Step 1 of 1: dihydroorotate dehydrogenase (NAD(+)) (EC 1.3.1.14). Genes: pyrD (SAMN04488692_11429, A0A1G9PTK1)
  (S)-dihydroorotate + NAD(+) = orotate + NADH + H(+) [RHEA:13513]
  (S)-dihydroorotate + A = orotate + AH2 [RHEA:18073]

Sub-pathway: UMP from orotate
Step 1 of 2: orotate phosphoribosyltransferase (EC 2.4.2.10). Genes: pyrE (SAMN04488692_11428, A0A1G9PTM1)
  orotidine 5'-phosphate + diphosphate = orotate + 5-phospho-alpha-D-ribose 1-diphosphate [RHEA:10380]
Step 2 of 2: orotidine-5'-phosphate decarboxylase (EC 4.1.1.23). Genes: pyrF (SAMN04488692_11431, A0A1G9PVP9)
  orotidine 5'-phosphate + H(+) = UMP + CO2 [RHEA:11596]

Not placed at a step:
Other members. Genes: pyrK (SAMN04488692_11430, A0A1G9PVM2)
